Streptomycin biosynthesis - Brevundimonas staleyi
KEGG pathway bsta00521
Organism: Brevundimonas staleyi (Prokaryotes > Bacteria > Alphaproteobacteria > Brevundimonas)
The steps and any description are KEGG's general ones. This genome's genes are matched to them by orthology.
Class: Metabolism > Biosynthesis of other secondary metabolites

[dTDP-L-Rha biosynthesis, Glc-1P => dTDP-L-Rha (module M00793, complete in this genome)]
(1) D-Glucose 1-phosphate => dTDP-glucose. dTTP + D-Glucose 1-phosphate <=> Diphosphate + dTDP-glucose (R02328, EC 2.7.7.24). Catalysed by glucose-1-phosphate thymidylyltransferase: rfbA (ACETK8_14955).
(2) dTDP-glucose => dTDP-4-oxo-6-deoxy-D-glucose. dTDP-glucose <=> dTDP-4-oxo-6-deoxy-D-glucose + H2O (R06513, EC 4.2.1.46). Catalysed by dTDP-glucose 4,6-dehydratase: rfbB (ACETK8_14965).
(3) dTDP-4-oxo-6-deoxy-D-glucose <=> dTDP-4-dehydro-beta-L-rhamnose (R06514, EC 5.1.3.13). Catalysed by dTDP-4-dehydrorhamnose 3,5-epimerase: rfbC (ACETK8_14970).
(4) dTDP-4-dehydro-beta-L-rhamnose => dTDP-L-rhamnose. dTDP-L-rhamnose + NADP+ <=> dTDP-4-dehydro-beta-L-rhamnose + NADPH + H+ (R02777, EC 1.1.1.133). Catalysed by dTDP-4-dehydrorhamnose reductase: rfbD (ACETK8_14960).

[Further reactions]
* D-Glucose 1-phosphate <=> D-Glucose 6-phosphate (R08639, EC 5.4.2.2). Catalysed by phosphoglucomutase: ACETK8_14440; phosphomannomutase / phosphoglucomutase: ACETK8_01860.
* 1D-myo-Inositol 3-phosphate => myo-Inositol. 1D-myo-Inositol 3-phosphate + H2O <=> myo-Inositol + Orthophosphate (R01187, EC 3.1.3.25). Catalysed by myo-inositol-1(or 4)-monophosphatase: ACETK8_08950, ACETK8_09295.
* myo-Inositol => 2,4,6/3,5-Pentahydroxycyclohexanone. myo-Inositol + NAD+ <=> 2,4,6/3,5-Pentahydroxycyclohexanone + NADH + H+ (R01183, EC 1.1.1.18). Catalysed by myo-inositol 2-dehydrogenase / D-chiro-inositol 1-dehydrogenase: iolG (ACETK8_14810).
* D-Glucose => D-Glucose 6-phosphate. ATP + D-Glucose <=> ADP + D-Glucose 6-phosphate (R00299, EC 2.7.1.2). Catalysed by glucokinase: glk (ACETK8_05175).

[Modules complete in this genome]
* dTDP-L-Rha biosynthesis, Glc-1P => dTDP-L-Rha (M00793)
